Tricarboxylic acid cycle in Legionella israelensis

Class: Carbohydrate metabolism. Proteins placed by automatic annotation (unreviewed entries).

Sub-pathway: isocitrate from oxaloacetate
Step 1 of 2: citrate synthase (unknown stereospecificity) (EC 2.3.3.16); citrate (Si)-synthase (EC 2.3.3.1). Genes: gltA (Lisr_1046, A0A0W0W3Q3)
  oxaloacetate + acetyl-CoA + H2O = citrate + CoA + H(+) [RHEA:16845]
Step 1 of 2: citrate synthase (unknown stereospecificity) (EC 2.3.3.16); citrate (Si)-synthase (EC 2.3.3.1); 2-methylcitrate synthase (EC 2.3.3.5). Genes: prpC (Lisr_1957, A0A0W0VGW7)
  oxaloacetate + acetyl-CoA + H2O = citrate + CoA + H(+) [RHEA:16845]
  propanoyl-CoA + oxaloacetate + H2O = (2S,3S)-2-methylcitrate + CoA + H(+) [RHEA:23780]
Step 2 of 2: aconitate hydratase (EC 4.2.1.3). Genes: acnA_2 (Lisr_2414, A0A0W0V3M6)
  citrate = D-threo-isocitrate [RHEA:10336]
Step 2 of 2: aconitate hydratase (EC 4.2.1.3); 2-methylisocitrate dehydratase (EC 4.2.1.99). Genes: acnA_1 (Lisr_1599, A0A0W0VMV7)
  citrate = D-threo-isocitrate [RHEA:10336]
  (2S,3R)-3-hydroxybutane-1,2,3-tricarboxylate = 2-methyl-cis-aconitate + H2O [RHEA:17941]

Sub-pathway: succinate from succinyl-CoA (ligase route)
Step 1 of 1: succinate--CoA ligase (ADP-forming) (EC 6.2.1.5); succinate--CoA ligase (GDP-forming) (EC 6.2.1.4). Genes: sucD_2 (Lisr_1228, A0A0W0W0Q1), sucC (Lisr_1229, A0A0W0W171)
  succinate + ATP + CoA = succinyl-CoA + ADP + phosphate [RHEA:17661]
  GTP + succinate + CoA = succinyl-CoA + GDP + phosphate [RHEA:22120]

Sub-pathway: fumarate from succinate (eukaryal route)
Step 1 of 1: succinate dehydrogenase (EC 1.3.5.1). Genes: sdhA (Lisr_1233, A0A0W0W143)
  a quinone + succinate = fumarate + a quinol [RHEA:40523]

Sub-pathway: (S)-malate from fumarate
Step 1 of 1: fumarate hydratase (EC 4.2.1.2). Genes: fumC (Lisr_2375, A0A0W0V5A8)
  (S)-malate = fumarate + H2O [RHEA:12460]

Not placed at a step:
Other members. Genes: sdhD (Lisr_1234, A0A0W0W1I6)
